A KEGG organism pathway
Organism: Sphingomonas xanthus (Prokaryotes > Bacteria > Alphaproteobacteria > Sphingomonas)
The steps and any description are KEGG's general ones. This genome's genes are matched to them by orthology.

Reaction sequence 1:
(1) 5-Phospho-alpha-D-ribose 1-diphosphate + L-Glutamine => 5-Phosphoribosylamine. 5-Phosphoribosylamine + Diphosphate + L-Glutamate <=> L-Glutamine + 5-Phospho-alpha-D-ribose 1-diphosphate + H2O (R01072, EC 2.4.2.14). Catalysed by amidophosphoribosyltransferase: FMM02_09180.
(2) 5-Phosphoribosylamine => 5'-Phosphoribosylglycinamide. ATP + 5-Phosphoribosylamine + Glycine <=> ADP + Orthophosphate + 5'-Phosphoribosylglycinamide (R04144, EC 6.3.4.13). Catalysed by phosphoribosylamine---glycine ligase: purD (FMM02_07085).
(3) 5'-Phosphoribosylglycinamide => 5'-Phosphoribosyl-N-formylglycinamide. 10-Formyltetrahydrofolate + 5'-Phosphoribosylglycinamide <=> Tetrahydrofolate + 5'-Phosphoribosyl-N-formylglycinamide (R04325, EC 2.1.2.2). Catalysed by phosphoribosylglycinamide formyltransferase 1: FMM02_10055. Alternatively: Formate + ATP + 5'-Phosphoribosylglycinamide <=> ADP + Orthophosphate + 5'-Phosphoribosyl-N-formylglycinamide (R06974, EC 6.3.1.21). Catalysed by phosphoribosylglycinamide formyltransferase 2: purT (FMM02_06730).
(4) 5'-Phosphoribosyl-N-formylglycinamide => 2-(Formamido)-N1-(5'-phosphoribosyl)acetamidine. ATP + 5'-Phosphoribosyl-N-formylglycinamide + L-Glutamine + H2O <=> ADP + Orthophosphate + 2-(Formamido)-N1-(5'-phosphoribosyl)acetamidine + L-Glutamate (R04463, EC 6.3.5.3). Catalysed by phosphoribosylformylglycinamidine synthase subunit PurS: purS (FMM02_03070); phosphoribosylformylglycinamidine synthase subunit PurQ / glutaminase: purQ (FMM02_03075); phosphoribosylformylglycinamidine synthase subunit PurL: purL (FMM02_03835).
(5) 2-(Formamido)-N1-(5'-phosphoribosyl)acetamidine => Aminoimidazole ribotide. ATP + 2-(Formamido)-N1-(5'-phosphoribosyl)acetamidine <=> ADP + Orthophosphate + Aminoimidazole ribotide (R04208, EC 6.3.3.1). Catalysed by phosphoribosylformylglycinamidine cyclo-ligase: FMM02_10060.
(6) Aminoimidazole ribotide => 5-Carboxyamino-1-(5-phospho-D-ribosyl)imidazole. ATP + Aminoimidazole ribotide + HCO3- <=> ADP + Orthophosphate + 5-Carboxyamino-1-(5-phospho-D-ribosyl)imidazole (R07404, EC 6.3.4.18). Catalysed by 5-(carboxyamino)imidazole ribonucleotide synthase: FMM02_06665.
(7) 5-Carboxyamino-1-(5-phospho-D-ribosyl)imidazole <=> 1-(5-Phospho-D-ribosyl)-5-amino-4-imidazolecarboxylate (R07405, EC 5.4.99.18). Catalysed by 5-(carboxyamino)imidazole ribonucleotide mutase: purE (FMM02_06670).
(8) 1-(5-Phospho-D-ribosyl)-5-amino-4-imidazolecarboxylate <=> 1-(5'-Phosphoribosyl)-5-amino-4-(N-succinocarboxamide)-imidazole. ATP + 1-(5-Phospho-D-ribosyl)-5-amino-4-imidazolecarboxylate + L-Aspartate <=> ADP + Orthophosphate + 1-(5'-Phosphoribosyl)-5-amino-4-(N-succinocarboxamide)-imidazole (R04591, EC 6.3.2.6). Catalysed by phosphoribosylaminoimidazole-succinocarboxamide synthase: FMM02_01835.
(9) 1-(5'-Phosphoribosyl)-5-amino-4-(N-succinocarboxamide)-imidazole <=> 1-(5'-Phosphoribosyl)-5-amino-4-imidazolecarboxamide. 1-(5'-Phosphoribosyl)-5-amino-4-(N-succinocarboxamide)-imidazole <=> Fumarate + 1-(5'-Phosphoribosyl)-5-amino-4-imidazolecarboxamide (R04559, EC 4.3.2.2). Catalysed by adenylosuccinate lyase: FMM02_02510.
(10) 1-(5'-Phosphoribosyl)-5-amino-4-imidazolecarboxamide => 1-(5'-Phosphoribosyl)-5-formamido-4-imidazolecarboxamide. 10-Formyltetrahydrofolate + 1-(5'-Phosphoribosyl)-5-amino-4-imidazolecarboxamide <=> Tetrahydrofolate + 1-(5'-Phosphoribosyl)-5-formamido-4-imidazolecarboxamide (R04560, EC 2.1.2.3). Catalysed by phosphoribosylaminoimidazolecarboxamide formyltransferase / IMP cyclohydrolase: purH (FMM02_05780).
(11) 1-(5'-Phosphoribosyl)-5-formamido-4-imidazolecarboxamide <=> IMP. IMP + H2O <=> 1-(5'-Phosphoribosyl)-5-formamido-4-imidazolecarboxamide (R01127, EC 3.5.4.10). Catalysed by phosphoribosylaminoimidazolecarboxamide formyltransferase / IMP cyclohydrolase: purH.

Reaction sequence 2:
(1) IMP => Xanthosine 5'-phosphate. IMP + NAD+ + H2O <=> Xanthosine 5'-phosphate + NADH + H+ (R01130, EC 1.1.1.205). Catalysed by IMP dehydrogenase: guaB (FMM02_09985).
(2) Xanthosine 5'-phosphate => GMP. ATP + Xanthosine 5'-phosphate + Ammonia <=> AMP + Diphosphate + GMP (R01230, EC 6.3.5.2). Catalysed by GMP synthase (glutamine-hydrolysing): guaA (FMM02_03895). Alternatively: ATP + Xanthosine 5'-phosphate + L-Glutamine + H2O <=> AMP + Diphosphate + GMP + L-Glutamate (R01231, EC 6.3.5.2). Catalysed by GMP synthase (glutamine-hydrolysing): guaA.
(3) GMP <=> GDP. ATP + GMP <=> ADP + GDP (R00332, EC 2.7.4.8). Catalysed by guanylate kinase: FMM02_07515.
(4) GDP <=> GTP. ATP + GDP <=> ADP + GTP (R00330, EC 2.7.4.6). Catalysed by nucleoside-diphosphate kinase: FMM02_10030.

Reaction sequence 3:
(1) IMP => N6-(1,2-Dicarboxyethyl)-AMP. GTP + IMP + L-Aspartate <=> GDP + Orthophosphate + N6-(1,2-Dicarboxyethyl)-AMP (R01135, EC 6.3.4.4). Catalysed by adenylosuccinate synthase: FMM02_07625.
(2) N6-(1,2-Dicarboxyethyl)-AMP => AMP. N6-(1,2-Dicarboxyethyl)-AMP <=> Fumarate + AMP (R01083, EC 4.3.2.2). Catalysed by adenylosuccinate lyase: FMM02_02510.
(3) AMP <=> ADP. ATP + AMP <=> 2 ADP (R00127, EC 2.7.4.3). Catalysed by adenylate kinase: FMM02_03325.
(4) ADP <=> ATP. ATP + NDP <=> ADP + Nucleoside triphosphate (R00331, EC 2.7.4.6). Catalysed by nucleoside-diphosphate kinase: FMM02_10030.

Reaction sequence 4:
(1) ADP => dADP. dADP + Thioredoxin disulfide + H2O <=> Thioredoxin + ADP (R02017, EC 1.17.4.1). Catalysed by ribonucleoside-diphosphate reductase alpha chain: FMM02_04545; ribonucleoside-diphosphate reductase beta chain: FMM02_04565.
(2) dADP <=> dATP. ATP + dADP <=> ADP + dATP (R01137, EC 2.7.4.6). Catalysed by nucleoside-diphosphate kinase: FMM02_10030.
(3) New starting compound: GDP => dGDP. dGDP + Thioredoxin disulfide + H2O <=> GDP + Thioredoxin (R02019, EC 1.17.4.1). Catalysed by ribonucleoside-diphosphate reductase alpha chain: FMM02_04545; ribonucleoside-diphosphate reductase beta chain: FMM02_04565.
(4) dGDP <=> dGTP. ATP + dGDP <=> ADP + dGTP (R01857, EC 2.7.4.6). Catalysed by nucleoside-diphosphate kinase: FMM02_10030.
(5) New starting compound: CDP => dCDP. dCDP + Thioredoxin disulfide + H2O <=> Thioredoxin + CDP (R02024, EC 1.17.4.1). Catalysed by ribonucleoside-diphosphate reductase alpha chain: FMM02_04545; ribonucleoside-diphosphate reductase beta chain: FMM02_04565.
(6) dCDP => dCTP. ATP + dCDP <=> ADP + dCTP (R02326, EC 2.7.4.6). Catalysed by nucleoside-diphosphate kinase: FMM02_10030.
(7) New starting compound: UDP => dUDP. dUDP + Thioredoxin disulfide + H2O <=> Thioredoxin + UDP (R02018, EC 1.17.4.1). Catalysed by ribonucleoside-diphosphate reductase alpha chain: FMM02_04545; ribonucleoside-diphosphate reductase beta chain: FMM02_04565.
(8) dUDP => dUTP. ATP + dUDP <=> ADP + dUTP (R02331, EC 2.7.4.6). Catalysed by nucleoside-diphosphate kinase: FMM02_10030.

Reaction sequence 5 (genes listed for only part of it):
(1) AMP => IMP. Reaction R00181. No gene is listed for this step.
(2) IMP => Inosine. IMP + H2O <=> Inosine + Orthophosphate (R01126, EC 3.1.3.5). Catalysed by 5'-nucleotidase: FMM02_10550.
(3) From the substrate of step 1: AMP => Adenosine. AMP + H2O <=> Adenosine + Orthophosphate (R00183, EC 3.1.3.5). Catalysed by 5'-nucleotidase: FMM02_10550.
(4) Adenosine => Inosine. Adenosine + H2O <=> Inosine + Ammonia (R01560, EC 3.5.4.4). Catalysed by purine-nucleoside/S-methyl-5'-thioadenosine phosphorylase / adenosine deaminase: pgeF (FMM02_07250).
(5) Inosine <=> Hypoxanthine. Inosine + Orthophosphate <=> Hypoxanthine + alpha-D-Ribose 1-phosphate (R01863, EC 2.4.2.1). Catalysed by purine-nucleoside/S-methyl-5'-thioadenosine phosphorylase / adenosine deaminase: pgeF.
(6) Hypoxanthine => Xanthine. Reaction R01768 or R01769. No gene is listed for this step.
(7) Xanthine => Urate. Reaction R02103 or R02107. No gene is listed for this step.

Reaction sequence 6 (genes listed for only part of it):
(1) GMP => Guanosine. GMP + H2O <=> Guanosine + Orthophosphate (R01227, EC 3.1.3.5). Catalysed by 5'-nucleotidase: FMM02_10550.
(2) Guanosine <=> Guanine. Guanosine + Orthophosphate <=> Guanine + alpha-D-Ribose 1-phosphate (R02147, EC 2.4.2.1). Catalysed by purine-nucleoside/S-methyl-5'-thioadenosine phosphorylase / adenosine deaminase: pgeF.
(3) Guanine => Xanthine. Reaction R01676. No gene is listed for this step.
(4) Xanthine => Urate. Reaction R02103 or R02107. No gene is listed for this step.

Further reactions:
- D-Ribose 5-phosphate => 5-Phospho-alpha-D-ribose 1-diphosphate. ATP + D-Ribose 5-phosphate <=> AMP + 5-Phospho-alpha-D-ribose 1-diphosphate (R01049, EC 2.7.6.1). Catalysed by ribose-phosphate pyrophosphokinase: FMM02_06190.
- 1-(5'-Phosphoribosyl)-5-amino-4-imidazolecarboxamide <=> 5-Amino-4-imidazolecarboxyamide. 1-(5'-Phosphoribosyl)-5-amino-4-imidazolecarboxamide + Diphosphate <=> 5-Amino-4-imidazolecarboxyamide + 5-Phospho-alpha-D-ribose 1-diphosphate (R04378, EC 2.4.2.7). Catalysed by adenine phosphoribosyltransferase: FMM02_09415.
- AMP => Adenine. AMP + H2O <=> Adenine + D-Ribose 5-phosphate (R00182, EC 3.2.2.4). Catalysed by AMP nucleosidase: FMM02_10555.
- dAMP <=> dADP. ATP + dAMP <=> ADP + dADP (R01547, EC 2.7.4.3). Catalysed by adenylate kinase: FMM02_03325.
- dAMP <=> Deoxyadenosine. dAMP + H2O <=> Deoxyadenosine + Orthophosphate (R02088, EC 3.1.3.5). Catalysed by 5'-nucleotidase: FMM02_10550.
- AMP <=> Adenine. AMP + Diphosphate <=> Adenine + 5-Phospho-alpha-D-ribose 1-diphosphate (R00190, EC 2.4.2.7). Catalysed by adenine phosphoribosyltransferase: FMM02_09415.
- Adenosine <=> Adenine. Adenosine + Orthophosphate <=> Adenine + alpha-D-Ribose 1-phosphate (R01561, EC 2.4.2.1). Catalysed by purine-nucleoside/S-methyl-5'-thioadenosine phosphorylase / adenosine deaminase: pgeF.
- Xanthosine 5'-phosphate => Xanthosine. Xanthosine 5'-phosphate + H2O <=> Xanthosine + Orthophosphate (R02719, EC 3.1.3.5). Catalysed by 5'-nucleotidase: FMM02_10550.
- ATP => AMP. ATP + H2O <=> AMP + Diphosphate (R00087, EC 3.6.1.9). Catalysed by nucleoside triphosphate diphosphatase: mazG (FMM02_00665).
- ATP => 3',5'-Cyclic AMP. ATP <=> 3',5'-Cyclic AMP + Diphosphate (R00089, EC 4.6.1.1). Catalysed by adenylate cyclase: FMM02_05155, FMM02_08930.
- 3',5'-Cyclic AMP => AMP. 3',5'-Cyclic AMP + H2O <=> AMP (R00191, EC 3.1.4.53). Catalysed by 3',5'-cyclic-AMP phosphodiesterase: FMM02_08035.
- dGTP => dGMP. dGTP + H2O <=> dGMP + Diphosphate (R01855, EC 3.6.1.-). Catalysed by XTP/dITP diphosphohydrolase: rdgB (FMM02_02175).
- dGMP <=> Deoxyguanosine. dGMP + H2O <=> Deoxyguanosine + Orthophosphate (R01968, EC 3.1.3.5). Catalysed by 5'-nucleotidase: FMM02_10550.
- dGMP <=> dGDP. ATP + dGMP <=> ADP + dGDP (R02090, EC 2.7.4.8). Catalysed by guanylate kinase: FMM02_07515.
- N6-Succino-2-amino-2'-deoxyadenylate => dZMP. N6-Succino-2-amino-2'-deoxyadenylate <=> dZMP + Fumarate (R12851, EC 4.3.2.2). Catalysed by adenylosuccinate lyase: FMM02_02510.
- dZMP => dZDP. dZMP + ATP <=> dZDP + ADP (R12852, EC 2.7.4.8). Catalysed by guanylate kinase: FMM02_07515.
- dZDP => dZTP. dZDP + ATP <=> dZTP + ADP (R12853, EC 2.7.4.6). Catalysed by nucleoside-diphosphate kinase: FMM02_10030.
- dGTP => Deoxyguanosine. dGTP + H2O <=> Deoxyguanosine + Triphosphate (R01856, EC 3.1.5.1). Catalysed by dGTPase: FMM02_03730.
- GTP => GMP. GTP + H2O <=> GMP + Diphosphate (R00426, EC 3.6.1.9). Catalysed by nucleoside triphosphate diphosphatase: mazG.
- GTP => Guanosine 3'-diphosphate 5'-triphosphate. ATP + GTP <=> AMP + Guanosine 3'-diphosphate 5'-triphosphate (R00429, EC 2.7.6.5). Catalysed by GTP diphosphokinase / guanosine-3',5'-bis(diphosphate) 3'-diphosphatase: FMM02_05190.
- Guanosine 3'-diphosphate 5'-triphosphate <=> Guanosine 3',5'-bis(diphosphate). Guanosine 3'-diphosphate 5'-triphosphate + H2O <=> Guanosine 3',5'-bis(diphosphate) + Orthophosphate (R03409, EC 3.6.1.11, 3.6.1.40). Catalysed by exopolyphosphatase / guanosine-5'-triphosphate,3'-diphosphate pyrophosphatase: FMM02_02960, FMM02_10080.
- Guanosine 3',5'-bis(diphosphate) <=> GDP. Guanosine 3',5'-bis(diphosphate) + H2O <=> GDP + Diphosphate (R00336, EC 3.1.7.2). Catalysed by GTP diphosphokinase / guanosine-3',5'-bis(diphosphate) 3'-diphosphatase: FMM02_05190.
- GTP => 3',5'-Cyclic GMP. GTP <=> 3',5'-Cyclic GMP + Diphosphate (R00434, EC 4.6.1.1). Catalysed by adenylate cyclase: FMM02_05155, FMM02_08930.
- IDP <=> ITP. ATP + IDP <=> ADP + ITP (R00722, EC 2.7.4.6). Catalysed by nucleoside-diphosphate kinase: FMM02_10030.
- ITP => IMP. ITP + H2O <=> IMP + Diphosphate (R00720, EC 3.6.1.66). Catalysed by XTP/dITP diphosphohydrolase: rdgB; nucleoside triphosphate diphosphatase: mazG.
- ADP-ribose => D-Ribose 5-phosphate. ADP-ribose + H2O <=> AMP + D-Ribose 5-phosphate (R01054, EC 3.6.1.13, 3.6.1.-). Catalysed by ADP-ribose diphosphatase: FMM02_08910.
- XTP => Xanthosine 5'-phosphate. XTP + H2O <=> Xanthosine 5'-phosphate + Diphosphate (R02720, EC 3.6.1.66). Catalysed by XTP/dITP diphosphohydrolase: rdgB.
- dIDP <=> dITP. ATP + dIDP <=> ADP + dITP (R03530, EC 2.7.4.6). Catalysed by nucleoside-diphosphate kinase: FMM02_10030.
- dITP => 2'-Deoxyinosine 5'-phosphate. dITP + H2O <=> 2'-Deoxyinosine 5'-phosphate + Diphosphate (R03531, EC 3.6.1.66). Catalysed by XTP/dITP diphosphohydrolase: rdgB.
- Sulfate => Adenylyl sulfate. ATP + Sulfate <=> Diphosphate + Adenylyl sulfate (R00529, EC 2.7.7.4). Catalysed by bifunctional enzyme CysN/CysC: cysN (FMM02_05635); sulfate adenylyltransferase subunit 2: cysD (FMM02_05640).
- Adenylyl sulfate => 3'-Phosphoadenylyl sulfate. ATP + Adenylyl sulfate <=> ADP + 3'-Phosphoadenylyl sulfate (R00509, EC 2.7.1.25). Catalysed by bifunctional enzyme CysN/CysC: cysN.

The pathway described above: Purine metabolism - Sphingomonas xanthus
KEGG pathway sxa00230
Class: Metabolism > Nucleotide metabolism

Modules complete in this genome:
- De novo purine biosynthesis, PRPP + glutamine => IMP (M00048)
- Adenine ribonucleotide biosynthesis, IMP => ADP,ATP (M00049)
- Guanine ribonucleotide biosynthesis, IMP => GDP,GTP (M00050)
- Deoxyribonucleotide biosynthesis, ADP/GDP/CDP/UDP => dATP/dGTP/dCTP/dUTP (M00053)
- PRPP biosynthesis, ribose-5P => PRPP (M00005)
